Organism: Xenopus tropicalis

Inferred computationally, by protein orthology, from the curated human pathway; names of forms and residue numbers follow that pathway's proteins.

Steps in order:

Step 1. HDAC1, 2 bind MTA1, 2, 3 and RBBP4,7
2 HDAC1,HDAC2 + 2 MTA1, MTA2, MTA3 + 4 RBBP4,7 -> HDAC1, HDAC2:MTA1, MTA2, MTA3:RBBP4,RBBP7
Compartment: nucleoplasm
Where:
  HDAC1,HDAC2 = any of HDAC1, HDAC2
  MTA1, MTA2, MTA3 = any of MTA1, MTA2
  RBBP4,7 = any of RBBP4, RBBP7
  HDAC1, HDAC2:MTA1, MTA2, MTA3:RBBP4,RBBP7 = complex of 2 HDAC1,HDAC2, 2 MTA1, MTA2, MTA3, 4 RBBP4,7
PMID: 27144666, 18571423, 33264611, 24920672, 25352341, 23791785, 21047798, 15920470, 23021223, 33283408, 35798615, 27098840, 16707490, 38813086, 33264408, 24554700, 22398447
Leads to: step 2

Step 2. MBD2, MBD3 and GATAD2A, GATAD2B bind core NuRD complex
HDAC1, HDAC2:MTA1, MTA2, MTA3:RBBP4,RBBP7 + MBD3 + SUMO1-GATAD2A, SUMO1-GATAD2B -> HDAC1, HDAC2:MTA1, MTA2, MTA3:RBBP4, RBBP7:MBD2, MBD3:GATAD2A, GATAD2B
Compartment: nucleoplasm
Where:
  SUMO1-GATAD2A, SUMO1-GATAD2B = any of gatad2b {sumoylated lysine at 33}, gatad2a {sumoylated lysine at 30, sumoylated lysine at 487}
  HDAC1, HDAC2:MTA1, MTA2, MTA3:RBBP4, RBBP7:MBD2, MBD3:GATAD2A, GATAD2B = complex of HDAC1, HDAC2:MTA1, MTA2, MTA3:RBBP4,RBBP7, MBD3, SUMO1-GATAD2A, SUMO1-GATAD2B
PMID: 25123934, 15516265, 30980593, 33264611, 31626804, 33283408, 23239876, 16415179, 35798615, 12183469, 23361464, 27235397, 21490301, 24385926, 30228260, 30327463, 29567833, 24307175, 16428440, 27732854, 25753662, 30828972, 27117189, 29063705
Leads to: step 3

Step 3. CHD and CDK2AP subunits are recruited to NuRD
HDAC1, HDAC2:MTA1, MTA2, MTA3:RBBP4, RBBP7:MBD2, MBD3:GATAD2A, GATAD2B + cdk2ap1 + CHD5 -> NuRD
Compartment: nucleoplasm
Where:
  NuRD = complex of HDAC1, HDAC2:MTA1, MTA2, MTA3:RBBP4, RBBP7:MBD2, MBD3:GATAD2A, GATAD2B, cdk2ap1, CHD5
PMID: 19927129, 20523938, 31626804, 34725129, 33283408, 28977666, 35798615, 24252660, 27806305, 24419087, 38081975, 31253978, 37190088, 27117189, 29063705
Leads on, in another pathway, to: NuRD binds TCF19 at PCK1 gene; NuRD binds Ikaros family member proteins; ZNF827 and NR2C2,NR2F2 recruit NuRD to telomeric chromatin; PHF6 binds NuRD; NuRD binds TCF19 at G6PC gene; NuRD binds TCF19 at FBP1 gene

Genes (sub-pathways included) (34): LOC100485548, LOC100486672, LOC100486870, LOC100487067, LOC100487632, LOC100498553, LOC116407737, LOC116411633, LOC116411635, cdk2ap1, chd5, gatad2a, gatad2b, h2ac13, h2ac17, h2ax.2, h2bc11, h2bc21, h4c3, hdac1, hdac2, ikzf2, mbd3, mta1, mta2, nr2c2, phf6, rbbp4, rbbp7, tcf19, znf532, znf592, znf687, znf827

Name of the pathway: NuRD complex assembly
Reactome R-XTR-9937850

Part of: CHD3, CHD4, CHD5 subfamily
Child pathways:
- Interaction of NuRD complexes with transcription factors

PMID: 25825869, 10444591, 38971208, 34725129, 9885572, 32251276, 9804427, 27806305, 38081975, 30008319, 15189737, 37190088, 16428440, 31491387